Organism: Streptomyces bauhiniae. Proteins placed by automatic annotation (unreviewed entries).

Sub-pathway: ppGpp from GTP
Step 1 of 2: GTP diphosphokinase (EC 2.7.6.5). Genes: E5083_25680 (A0A4Z1CVQ8)
  GTP + ATP = guanosine 3'-diphosphate 5'-triphosphate + AMP [RHEA:22088]

Pathway: ppGpp biosynthesis (purine metabolism) in Streptomyces bauhiniae.
